Organism: Psychrobacter phenylpyruvicus. Proteins placed by automatic annotation (unreviewed entries).

Sub-pathway: CMP-3-deoxy-D-manno-octulosonate from 3-deoxy-D-manno-octulosonate and CTP
Step 1 of 1: 3-deoxy-manno-octulosonate cytidylyltransferase (EC 2.7.7.38). Genes: kdsB (NCTC10526_01281, A0A379LLD0)
  3-deoxy-alpha-D-manno-oct-2-ulosonate + CTP = CMP-3-deoxy-beta-D-manno-octulosonate + diphosphate [RHEA:23448]

Pathway: CMP-3-deoxy-D-manno-octulosonate biosynthesis (nucleotide-sugar biosynthesis) in Psychrobacter phenylpyruvicus.
